Organism: Marchantia polymorpha
Source: MapMan bin assignment (MapMan store resource 538)

Genes assigned to this bin (1):
- mapoly0009s0140

MapMan bin: Coenzyme metabolism > tetrahydrofolate metabolism > p-aminobenzoate biosynthesis > aminodeoxychorismate synthase
Identifier: 7.5.1.1
Parent bin: Coenzyme metabolism > tetrahydrofolate metabolism > p-aminobenzoate biosynthesis
